# Bacterial secretion system - Pseudonocardia sp. EC080619-01
KEGG pathway pecq03070
Organism: Pseudonocardia sp. EC080619-01 (Prokaryotes > Bacteria > Actinomycetota > Pseudonocardia)
Genes are placed on KEGG's reference pathway by orthology. The organism may not use every step.
Class: Environmental Information Processing > Membrane transport

Genes:
  AD017_24425: preprotein translocase subunit SecD [K03072]
  AD017_01990: preprotein translocase subunit SecD [K12257]
  AD017_24430: preprotein translocase subunit SecF [K03074]
  AD017_17020: preprotein translocase subunit SecE [K03073]
  AD017_24795: preprotein translocase subunit SecG [K03075]
  AD017_17310: preprotein translocase subunit SecY [K03076]
  AD017_24420: hypothetical protein [K03210]
  AD017_00410: preprotein translocase subunit YidC [K03217]
  AD017_13390: preprotein translocase subunit YidC [K03217]
  AD017_18265: preprotein translocase subunit SecA [K03070; EC 7.4.2.8]
  AD017_05870: cell division protein FtsY [K03110]
  AD017_05840: signal recognition particle [K03106; EC 3.6.5.4]
  AD017_03555: preprotein translocase subunit TatA [K03116]
  AD017_15500: preprotein translocase subunit SecA [K03116]
  AD017_26745: preprotein translocase subunit TatA [K03116]
  AD017_08870: preprotein translocase subunit TatB [K03117]
  AD017_26750: preprotein translocase subunit TatC [K03118]
